Organism: Rattus norvegicus (translated from human by orthology)
Evidence: text mining, prediction, high-throughput screens or automatic expansion of pathway diagrams; not curated as such by hand

Text-mined or predicted regulation:
- Signalling regulators without a cited paper, each acts on [this gene product]: Prkcb [Reactome]
- E2f4 regulates transcription of [this gene product] [PAZAR, DoRothEA confidence D; PMID 21247883]
- Ets1 regulates transcription of [this gene product] [PAZAR, DoRothEA confidence D; PMID 20019798]
- Hnf4a regulates transcription of [this gene product] [PAZAR, DoRothEA confidence D; PMID 21646355]
- Mitf regulates transcription of [this gene product] [PAZAR, DoRothEA confidence D; PMID 21258399]
- Sp1 (Transcription factor Sp1) induces transcription of [this gene product] [ExTRI; PMID 18258854]
- Transcription factors without a cited paper, each regulates transcription of [this gene product]: A0A8I5ZJF5, A6HL66, A6JL60, A6KCI3, A6KIC0, Arid2, Bhlhe40, Cebpd, Creb1, E2f6, Fli1, Foxp2, Hsf1, Kdm5b, Klf1, Mbd1, Mnt, Neurod1, Nr2f1, Prdm14, Setdb1, Smad1, Snai2, Tfdp1, Tgif2, Thap1, Tp63, Zbtb7a, Zhx2, Zkscan1, Znf143 [ReMap, DoRothEA confidence D]; A6IHU9, A6KC47, Fos, Spi1 [PAZAR, DoRothEA confidence D]; A6K4S7, Crem, Max, Mbd2, Myc [HOCOMOCO, ReMap, DoRothEA confidence C]; Egr1, Zfp263 [PAZAR, ReMap, DoRothEA confidence B]; Klf5 [ARACNe-GTEx, ReMap, DoRothEA confidence C]; Tcf3 [JASPAR, ReMap, DoRothEA confidence C]; Tfap2c [ARACNe-GTEx, PAZAR, DoRothEA confidence D]
- Phosphorylation at Thr410 by [this gene product] [RLIMS-P; PMID 11141077]; Prkca [KEA; PMID 17570479]
- Phosphorylation at Thr560 by Prkcd [Reactome]; Prkcb [Reactome]; Prkca [Reactome]

Target: Prkcz
Identifier: P09217
Protein name: Protein kinase C zeta type